Central Metabolism in Microbacterium hominis NBRC 15708
Subsystem of EMBL GEMs Microbacterium hominis NBRC 15708, a genome-scale metabolic model of Microbacterium hominis NBRC 15708. It holds 4 reactions and 7 genes.
The model file names no subsystems; reactions are grouped by the subsystem or pathway that their identifiers have in BiGG, VMH, KEGG or MetaCyc, so a group may be only a fragment of its pathway.

1. Glycerol-3-phosphate dehydrogenase (FAD), EC 1.1.99.5
   FAD + Glycerol 3-phosphate => Dihydroxyacetone phosphate + FADH2  (cytosol)
   Genes: WP_060959285.1

2. Gamma-hydroxybutyrate dehydrogenase (NADPH), EC 1.1.1.-, 1.1.1.
   H+ + NADPH + Succinic semialdehyde <=> Gamma-hydroxybutyrate + NADP+  (cytosol)
   Genes: WP_060958866.1

3. Inositol 2-dehydrogenase, EC 1.1.1.18
   Myo-Inositol + NAD+ => H+ + NADH + 2-Inosose  (cytosol)
   Genes: WP_060959006.1 or WP_060960525.1 or WP_061782000.1

4. 3-oxoacid CoA-transferase (Succinyl-CoA: acetoacetate), EC 2.8.3.5
   Acetoacetate + Succinyl-CoA => Acetoacetyl-CoA + Succinate  (cytosol)
   Genes: WP_060958411.1 and WP_060958574.1